Pathway: Glycerolipid metabolism - Pyricularia oryzae
KEGG pathway mgr00561
Organism: Pyricularia oryzae (Eukaryotes > Fungi > Ascomycetes > Sordariomycetes)
Derived from the reference map by orthology, which does not show that the pathway is active here.
Class: Metabolism > Lipid metabolism

Triacylglycerol biosynthesis (module M00089, complete in this genome):
1. sn-Glycerol 3-phosphate => 1-Acyl-sn-glycerol 3-phosphate. sn-Glycerol 3-phosphate + Acyl-CoA <=> 1-Acyl-sn-glycerol 3-phosphate + CoA (R00851, EC 2.3.1.15). Catalysed by glycerol-3-phosphate O-acyltransferase / dihydroxyacetone phosphate acyltransferase: MGG_01291.
2. 1-Acyl-sn-glycerol 3-phosphate => Phosphatidate. Phosphatidate + CoA <=> 1-Acyl-sn-glycerol 3-phosphate + Acyl-CoA (R02241, EC 2.3.1.51). Catalysed by lysophosphatidate acyltransferase: MGG_11040; lysophospholipid acyltransferase: MGG_08856; TAG lipase / steryl ester hydrolase / phospholipase A2 / LPA acyltransferase: MGG_05933; 1-acylglycerol-3-phosphate O-acyltransferase: MGG_05349.
3. Phosphatidate => 1,2-Diacyl-sn-glycerol. Phosphatidate + H2O <=> 1,2-Diacyl-sn-glycerol + Orthophosphate (R02239, EC 3.1.3.4). Catalysed by phosphatidate phosphatase LPIN: MGG_01311; diacylglycerol diphosphate phosphatase / phosphatidate phosphatase: MGG_12462.
4. 1,2-Diacyl-sn-glycerol => Triacylglycerol. Triacylglycerol + CoA <=> 1,2-Diacyl-sn-glycerol + Acyl-CoA (R02251, EC 2.3.1.20). Catalysed by diacylglycerol O-acyltransferase 1: MGG_05326.

Acylglycerol degradation (module M00098, complete in this genome):
1. Triacylglycerol => 1,2-Diacyl-sn-glycerol. Triacylglycerol + H2O <=> 1,2-Diacyl-sn-glycerol + Fatty acid (R02250, EC 3.1.1.3). Catalysed by triacylglycerol lipase: MGG_00773; TAG lipase / steryl ester hydrolase / phospholipase A2 / LPA acyltransferase: MGG_05933; TAG lipase / lysophosphatidylethanolamine acyltransferase: MGG_16286; lipase ATG15: MGG_12828.
2. 1,2-Diacyl-sn-glycerol => 1-Acylglycerol. 1,2-Diacyl-sn-glycerol + H2O <=> 1-Acylglycerol + Fatty acid (R02687, EC 3.1.1.3). Catalysed by triacylglycerol lipase: MGG_00773; TAG lipase / steryl ester hydrolase / phospholipase A2 / LPA acyltransferase: MGG_05933; TAG lipase / lysophosphatidylethanolamine acyltransferase: MGG_16286; lipase ATG15: MGG_12828.
3. 1-Acylglycerol => Glycerol. 1-Acylglycerol + H2O <=> Glycerol + Fatty acid (R01351, EC 3.1.1.23). Catalysed by acylglycerol lipase: MGG_03999.

Further reactions:
* sn-Glycerol 3-phosphate => Glycerol. sn-Glycerol 3-phosphate + H2O <=> Glycerol + Orthophosphate (R00841, EC 3.1.3.21). Catalysed by glycerol-1-phosphatase: MGG_00187.
* Glycerol => sn-Glycerol 3-phosphate. ATP + Glycerol <=> ADP + sn-Glycerol 3-phosphate (R00847, EC 2.7.1.30). Catalysed by glycerol kinase: MGG_01281, MGG_10005.
* 1-Acylglycerol => 1,2-Diacyl-sn-glycerol. Acyl-CoA + 1-Acylglycerol <=> CoA + 1,2-Diacyl-sn-glycerol (R03755, EC 2.3.1.22). Catalysed by 2-acylglycerol O-acyltransferase 2: MGG_00503.
* Digalactosyl-diacylglycerol => 1,2-Diacyl-3-beta-D-galactosyl-sn-glycerol. Digalactosyl-diacylglycerol + H2O <=> 1,2-Diacyl-3-beta-D-galactosyl-sn-glycerol + D-Galactose (R04470, EC 3.2.1.22). Catalysed by alpha-galactosidase: MGG_09805, MGG_11374, MGG_13626, MGG_16425.
* 1,2-Diacyl-sn-glycerol => Triacylglycerol. Phospholipid + 1,2-Diacyl-sn-glycerol <=> Lysophospholipid + Triacylglycerol (R05333, EC 2.3.1.158). Catalysed by phospholipid:diacylglycerol acyltransferase: MGG_03560.
* 1-Acylglycerol => 1,2-Diacyl-sn-glycerol. 2,3-Dehydroacyl-CoA + 1-Acylglycerol <=> CoA + 1,2-Diacyl-sn-glycerol (R03756, EC 2.3.1.22). Catalysed by 2-acylglycerol O-acyltransferase 2: MGG_00503.
* Glycerone => Glycerone phosphate. ATP + Glycerone <=> ADP + Glycerone phosphate (R01011, EC 2.7.1.29). Catalysed by triose/dihydroxyacetone kinase / FAD-AMP lyase (cyclizing): MGG_03095, MGG_04014.
* D-Glyceraldehyde <=> D-Glycerate. D-Glyceraldehyde + NAD+ + H2O <=> D-Glycerate + NADH + H+ (R01752, EC 1.2.1.3). Catalysed by aldehyde dehydrogenase (NAD+): MGG_00719, MGG_03900, MGG_05008, MGG_06551, MGG_07890.
* D-Glycerate => 3-Phospho-D-glycerate. ATP + D-Glycerate <=> ADP + 3-Phospho-D-glycerate (R01514, EC 2.7.1.31). Catalysed by D-glycerate 3-kinase: MGG_06149.
* D-Glycerate => 2-Phospho-D-glycerate. D-Glycerate + ATP <=> 2-Phospho-D-glycerate + ADP (R08572, EC 2.7.1.165). Catalysed by glycerate 2-kinase: MGG_13763.
* Glycerol <=> D-Glyceraldehyde. Glycerol + NADP+ <=> D-Glyceraldehyde + NADPH + H+ (R01041, EC 1.1.1.2). Catalysed by alcohol dehydrogenase (NADP+): MGG_00220, MGG_00246, MGG_06489.

Compounds on the reference map, across all species:
UDP-glucose; Acyl-CoA; sn-Glycerol 3-phosphate; D-Glucose 1-phosphate; Glycerone phosphate; Glycerol; Fatty acid; Acyl-[acyl-carrier protein]; Glycerone; 3-Phospho-D-glycerate; D-Glycerate; Phosphatidate; Triacylglycerol; D-Glyceraldehyde; 2-Phospho-D-glycerate; 1,2-Diacyl-sn-glycerol; 1-Acyl-sn-glycerol 3-phosphate; 3-Hydroxypropanal; 1-Acylglycerol; Acyl phosphate; Propane-1,3-diol; 1,2-Diacyl-3-beta-D-galactosyl-sn-glycerol; 3-D-Glucosyl-1,2-diacylglycerol; 2-Acyl-3-O-(beta-D-galactosyl)-sn-glycerol; 1,2-Diacyl-3-[3-(alpha-D-N-acetylneuraminyl)-beta-D-galactosyl]-sn-glycerol; 3-beta-D-Galactosyl-sn-glycerol; Digalactosyl-diacylglycerol; Acyl1-monogalactosyl-diacylglycerol; Diglucosyldiacylglycerol; Glycerophosphoglycoglycerolipid; Lipoteichoic acid; 1,2-Diacyl-3-alpha-D-glucosyl-sn-glycerol; alpha-Kojibiosyldiacylglycerol; UDP-6-sulfoquinovose; Sulfoquinovosyldiacylglycerol; Glycerophosphoglycoglycerolipid; Lipoteichoic acid; 1,2-Diacyl-3-O-[beta-D-galactosyl-(1->6)-beta-D-galactosyl]-sn-glycerol

Modules complete in this genome:
* Acylglycerol degradation (M00098)
* Triacylglycerol biosynthesis (M00089)

Related pathways:
* Glycolysis / Gluconeogenesis; Fatty acid degradation; Glycerophospholipid metabolism
